Pathway: retinoic acid metabolic pathway
Species: Heterocephalus glaber
Database: Rat Genome Database Pathway Ontology annotations
Description: The reactions involved in deriving retinoic acid (RA) from retinal and its further processing to more polar derivatives. Retinoic acid engages several retinoic acid receptors; its actions are important for neurological and immune system functions and for energy balance. Deregulation of proper RA activity has been associated with obesity and cancer.
Identifier: PW:0001004
Synonyms: RA metabolic pathway
Parent terms: is a retinoid metabolic pathway
Evidence codes: ISO sequence orthology

Genes annotated directly (16):
- Cyp26a1 (cytochrome P450 family 26 subfamily A member 1): ISO PMID:21621639
- Cyp26b1 (cytochrome P450 family 26 subfamily B member 1): ISO PMID:21138835; ISO PMID:21621639
- Crabp2 (cellular retinoic acid binding protein 2): ISO PMID:21621639
- Ttr (transthyretin): ISO PMID:21782034
- Aldh1a2 (aldehyde dehydrogenase 1 family member A2): ISO PMID:21138835; ISO PMID:21621639
- Rbp4 (retinol binding protein 4): ISO PMID:21621639
- Dhrs9 (dehydrogenase/reductase 9): ISO PMID:21138835; ISO PMID:21621639
- Stra6 (signaling receptor and transporter of retinol STRA6): ISO PMID:21621639
- Crabp1 (cellular retinoic acid binding protein 1): ISO PMID:21621639
- Aldh1a3 (aldehyde dehydrogenase 1 family member A3): ISO PMID:21138835; ISO PMID:21621639
- Cyp26c1 (cytochrome P450 family 26 subfamily C member 1): ISO PMID:21621639
- Fabp5 (fatty acid binding protein 5): ISO PMID:21621639
- Rdh10 (retinol dehydrogenase 10): ISO PMID:21138835; ISO PMID:21621639
- Lrat (lecithin retinol acyltransferase): ISO PMID:21621639
- Rbp1 (retinol binding protein 1): ISO PMID:21621639
- LOC101706446 (aldehyde dehydrogenase 1A1): ISO PMID:21138835; ISO PMID:21621639
